Polypeptide chain elongation in Aedes aegypti

Class: Protein biosynthesis. Proteins placed by automatic annotation (unreviewed entries).

Other members. Genes: 5573819 (A0A6I8TK62)
